A KEGG organism pathway
Organism: Haloprofundus sp. MHR1 (Prokaryotes > Archaea > Methanobacteriota > Haloprofundus)
Derived from the reference map by orthology, which does not show that the pathway is active here.

Reactions:
* L-Asparaginyl-tRNA(Asn) => L-Aspartyl-tRNA(Asn). L-Asparaginyl-tRNA(Asn) + L-Glutamate + Orthophosphate + ADP <=> L-Aspartyl-tRNA(Asn) + L-Glutamine + ATP + H2O (R04212, EC 6.3.5.6). Catalysed by aspartyl-tRNA(Asn)/glutamyl-tRNA(Gln) amidotransferase subunit A: gatA (FCF25_12030); aspartyl-tRNA(Asn)/glutamyl-tRNA(Gln) amidotransferase subunit B: gatB (FCF25_10350); aspartyl-tRNA(Asn)/glutamyl-tRNA(Gln) amidotransferase subunit C: gatC (FCF25_12035).
* Glutaminyl-tRNA => L-Glutamyl-tRNA(Gln). Glutaminyl-tRNA + L-Glutamate + Orthophosphate + ADP <=> L-Glutamyl-tRNA(Gln) + L-Glutamine + ATP + H2O (R03905, EC 6.3.5.7). Catalysed by aspartyl-tRNA(Asn)/glutamyl-tRNA(Gln) amidotransferase subunit A: gatA; aspartyl-tRNA(Asn)/glutamyl-tRNA(Gln) amidotransferase subunit B: gatB; aspartyl-tRNA(Asn)/glutamyl-tRNA(Gln) amidotransferase subunit C: gatC.
* L-Glutamate => L-Glutamyl-tRNA(Glu). tRNA(Glu) + L-Glutamate + ATP <=> L-Glutamyl-tRNA(Glu) + Diphosphate + AMP (R05578, EC 6.1.1.17). Catalysed by glutamyl-tRNA synthetase: FCF25_05260.

Other genes on the map:
* FCF25_00215: tRNA-Ala [K14218]
* FCF25_06170: tRNA-Ala [K14218]
* FCF25_09090: tRNA-Ala [K14218]
* FCF25_12385: tRNA-Ala [K14218]
* FCF25_00335: tRNA-Arg [K14219]
* FCF25_07340: tRNA-Arg [K14219]
* FCF25_09380: tRNA-Arg [K14219]
* FCF25_12320: tRNA-Arg [K14219]
* FCF25_14030: tRNA-Arg [K14219]
* FCF25_09415: tRNA-Asn [K14220]
* FCF25_09180: tRNA-Asp [K14221]
* FCF25_09190: tRNA-Asp [K14221]
* FCF25_00230: tRNA-Cys [K14222]
* FCF25_06690: tRNA-Gln [K14223]
* FCF25_11305: tRNA-Gln [K14223]
* FCF25_04780: tRNA-Glu [K14224]
* FCF25_04825: tRNA-Glu [K14224]
* FCF25_05935: tRNA-Glu [K14224]
* FCF25_00980: tRNA-Gly [K14225]
* FCF25_03010: tRNA-Gly [K14225]
* FCF25_12205: tRNA-Gly [K14225]
* FCF25_07945: tRNA-His [K14226]
* FCF25_03595: tRNA-Ile [K14227]
* FCF25_02580: tRNA-Leu [K14228]
* FCF25_04715: tRNA-Leu [K14228]
* FCF25_04995: tRNA-Leu [K14228]
* FCF25_05355: tRNA-Leu [K14228]
* FCF25_15250: tRNA-Leu [K14228]
* FCF25_00030: tRNA-Lys [K14229]
* FCF25_00600: tRNA-Lys [K14229]
* FCF25_04080: tRNA-Met [K14230]
* FCF25_09425: tRNA-Met [K14230]
* FCF25_10960: tRNA-Met [K14230]
* FCF25_09305: tRNA-Phe [K14231]
* FCF25_02255: tRNA-Pro [K14232]
* FCF25_03980: tRNA-Pro [K14232]
* FCF25_07915: tRNA-Pro [K14232]
* FCF25_04905: tRNA-Ser [K14233]
* FCF25_04970: tRNA-Ser [K14233]
* FCF25_08330: tRNA-Ser [K14233]
* FCF25_10130: tRNA-Ser [K14233]
* FCF25_00960: tRNA-Thr [K14234]
* FCF25_04850: tRNA-Thr [K14234]
* FCF25_11620: tRNA-Thr [K14234]
* FCF25_00150: tRNA-Tyr [K14236]
* FCF25_09715: tRNA-Tyr [K14236]
* FCF25_03265: tRNA-Val [K14237]
* FCF25_04410: tRNA-Val [K14237]
* FCF25_09315: tRNA-Val [K14237]

This pathway is Aminoacyl-tRNA biosynthesis - Haloprofundus sp. MHR1.
KEGG pathway halm00970
Class: Genetic Information Processing > Translation
